# Protein translocation > mitochondrion > outer mitochondrion membrane SAM insertion system > component SAM/Tob55

Organism: Zea mays
Source: MapMan bin assignment (PLAZA 5.0)

Genes assigned to this bin (5):
- LOC100280941 (uncharacterized LOC100280941)
- LOC100216624 (Outer membrane OMP85 family protein)
- LOC103650438 (uncharacterized LOC103650438)
- LOC103640648 (uncharacterized LOC103640648)
- LOC100274105 (uncharacterized LOC100274105)

Identifier: 23.2.2.1
Parent bin: Protein translocation > mitochondrion > outer mitochondrion membrane SAM insertion system
